Organism: Ochrobactrum quorumnocens. Proteins placed by automatic annotation (unreviewed entries).

Sub-pathway: GMP from guanine
Step 1 of 1: hypoxanthine phosphoribosyltransferase (EC 2.4.2.8); xanthine phosphoribosyltransferase (EC 2.4.2.22). Genes: gpt (F3W84_17025, A0A248UH95)
  IMP + diphosphate = hypoxanthine + 5-phospho-alpha-D-ribose 1-diphosphate [RHEA:17973]
  GMP + diphosphate = guanine + 5-phospho-alpha-D-ribose 1-diphosphate [RHEA:25424]
  XMP + diphosphate = xanthine + 5-phospho-alpha-D-ribose 1-diphosphate [RHEA:10800]

Pathway: GMP biosynthesis via salvage pathway (purine metabolism) in Ochrobactrum quorumnocens.
